Aminoacyl-tRNA synthetases in Roseicitreum antarcticum ZS2-28

Genome GCF_014681765.1 (Alphaproteobacteria); 22 of 26 orthologous groups present.

- AlaS, Alanyl-tRNA synthetase (COG0013; EC 6.1.1.7): H9529_RS15850 (WP_092886819.1, 885 aa)
- ArgS, Arginyl-tRNA synthetase (COG0018; EC 6.1.1.19): H9529_RS03710 (WP_092889721.1, 581 aa)
- AspS, Aspartyl-tRNA synthetase (COG0173; EC 6.1.1.12): H9529_RS06685 (WP_092888067.1, 591 aa)
- CysS, Cysteinyl-tRNA synthetase (COG0215; EC 6.1.1.16): H9529_RS03485 (WP_092889950.1, 494 aa)
- GatA, Asp-tRNAAsn/Glu-tRNAGln amidotransferase A subunit or related amidase (COG0154; EC 6.3.5.7): H9529_RS00370 (WP_092885498.1, 458 aa), H9529_RS07075 (WP_092887863.1, 472 aa), H9529_RS11885 (WP_092884538.1, 443 aa), H9529_RS15425 (WP_092886672.1, 499 aa)
- GatB, Asp-tRNAAsn/Glu-tRNAGln amidotransferase B subunit (COG0064): H9529_RS01770 (WP_092885957.1, 503 aa)
- GatC, Asp-tRNAAsn/Glu-tRNAGln amidotransferase C subunit (COG0721): H9529_RS15430 (WP_092886674.1, 96 aa)
- GlyS, Glycyl-tRNA synthetase beta subunit (COG0751; EC 6.1.1.14): H9529_RS14940 (WP_092886506.1, 707 aa)
- GlyQ, Glycyl-tRNA synthetase alpha subunit (COG0752; EC 6.1.1.14): H9529_RS14930 (WP_092886502.1, 322 aa)
- HisS, Histidyl-tRNA synthetase (COG0124; EC 6.1.1.21): H9529_RS10475 (WP_092890418.1, 546 aa)
- IleS, Isoleucyl-tRNA synthetase (COG0060; EC 6.1.1.5): H9529_RS06010 (WP_092890938.1, 1011 aa)
- LeuS, Leucyl-tRNA synthetase (COG0495; EC 6.1.1.4): H9529_RS09795 (WP_092890062.1, 857 aa)
- LysS, Lysyl-tRNA synthetase (class I) (COG1384; EC 6.1.1.6): H9529_RS03905 (WP_092889626.1, 527 aa)
- MetG, Methionyl-tRNA synthetase (COG0143; EC 6.1.1.10): H9529_RS15085 (WP_092886549.1, 572 aa)
- PheS, Phenylalanyl-tRNA synthetase alpha subunit (COG0016; EC 6.1.1.20): H9529_RS13685 (WP_176846836.1, 357 aa)
- PheT, Phenylalanyl-tRNA synthetase beta subunit (COG0072; EC 6.1.1.20): H9529_RS03535 (WP_092889812.1, 806 aa)
- ProS, Prolyl-tRNA synthetase (COG0442; EC 6.1.1.15): H9529_RS06180 (WP_092890994.1, 445 aa)
- SerS, Seryl-tRNA synthetase (COG0172; EC 6.1.1.11): H9529_RS11685 (WP_092884463.1, 430 aa)
- TrpS, Tryptophanyl-tRNA synthetase (COG0180; EC 6.1.1.2): H9529_RS13860 (WP_092885181.1, 353 aa)
- TyrS, Tyrosyl-tRNA synthetase (COG0162; EC 6.1.1.1): H9529_RS03995 (WP_092889581.1, 417 aa)
- ThrS, Threonyl-tRNA synthetase (COG0441; EC 6.1.1.3): H9529_RS01900 (WP_092885991.1, 667 aa)
- ValS, Valyl-tRNA synthetase (COG0525; EC 6.1.1.9): H9529_RS14970 (WP_092886514.1, 941 aa)
Not found in this genome: AsnS (COG0017), GRS1 (COG0423), LysU (COG1190), SepRS (COG2024)
